Cellular respiration > oxidative phosphorylation > cytochrome c oxidase complex > core components
Ananas comosus, MapMan bin assignment (PLAZA 5.0)

Identifier: 2.4.5.1
Parent bin: Cellular respiration > oxidative phosphorylation > cytochrome c oxidase complex
Child terms with annotated genes: Cellular respiration > oxidative phosphorylation > cytochrome c oxidase complex > core components > component COX3 (2); Cellular respiration > oxidative phosphorylation > cytochrome c oxidase complex > core components > component COX5b (2); Cellular respiration > oxidative phosphorylation > cytochrome c oxidase complex > core components > component COX5c (2); Cellular respiration > oxidative phosphorylation > cytochrome c oxidase complex > core components > component COX6a (2); Cellular respiration > oxidative phosphorylation > cytochrome c oxidase complex > core components > component COX6b (2)

Cellular respiration > oxidative phosphorylation > cytochrome c oxidase complex > core components > component COX3 (2):
- Aco022593
- Aco022618

Cellular respiration > oxidative phosphorylation > cytochrome c oxidase complex > core components > component COX5b (2):
Aco009760, LOC109722390

Cellular respiration > oxidative phosphorylation > cytochrome c oxidase complex > core components > component COX5c (2):
- Aco020315
- LOC109723698 (cytochrome c oxidase subunit 5C-like)

Cellular respiration > oxidative phosphorylation > cytochrome c oxidase complex > core components > component COX6a (2):
LOC109712309, LOC109715204

Cellular respiration > oxidative phosphorylation > cytochrome c oxidase complex > core components > component COX6b (2):
- LOC109703608 (cytochrome c oxidase subunit 6b-1-like)
- LOC109725842 (cytochrome c oxidase subunit 6b-2)
